Organism: Punica granatum
Source: MapMan bin assignment (PLAZA 5.0)

Basal factor (1):
PGR044G1248

Initiation factor (1):
PGR102G0302

Initiation factor (1):
PGR102G2417

CCG-interacting transcriptional regulator (1):
PGR142G1799

TFIf basal factor heterodimer (2):
PGR102G3094, PGR119G1065

Termination factor (1):
PGR083G2356

MapMan bin: RNA biosynthesis > RNA polymerase I-dependent transcription
Identifier: 15.2
Parent bin: RNA biosynthesis
Child terms with annotated genes: RNA biosynthesis > RNA polymerase I-dependent transcription > basal transcription factor (TFIa/RRN3) (1); RNA biosynthesis > RNA polymerase I-dependent transcription > transcription initiation factor (BRP1) (1); RNA biosynthesis > RNA polymerase I-dependent transcription > transcription initiation factor (CCG/MEE12) (1); RNA biosynthesis > RNA polymerase I-dependent transcription > CCG-interacting transcriptional regulator (CBP) (1); RNA biosynthesis > RNA polymerase I-dependent transcription > TFIf basal transcription factor heterodimer (2); RNA biosynthesis > RNA polymerase I-dependent transcription > transcription termination factor (TTF1) (1)
